One subsystem of phaeogem Ectocarpus subulatus, a genome-scale metabolic model of Ectocarpus subulatus: 3 reactions and 13 genes.

1. RXN0-5055
   acetyl-CoA + a [carboxyl-carrier protein dimer]-N6-carboxybiotinyl-L-lysine → malonyl-CoA + a [biotin carboxyl-carrier-protein dimer]-N6-biotinyl-L-lysine  (cytosol)
   Genes: (EsuBft481_9) or (EsuBft218_9) or (EsuBft161_11) or (EsuBft748_6) or (EsuBft70_15) or (EsuBft172_2) or (EsuBft654_4) or (EsuBft752_10)

2. malonyl-ACP:[acyl-carrier-protein] transferase
   malonyl-CoA + a soluble [acyl-carrier protein] → CoA + a malonyl-[acp]  (cytosol)
   Genes: (EsuBft168_7) or (EsuBft53_37) or (EsuBft168_8) or (EsuBft906_8)

3. beta-ketoacyl-ACP synthase (2)
   acetyl-CoA + a malonyl-[acp] + H+ → an acetoacetyl-[acp] + CoA + CO2  (cytosol)
   Genes: EsuBft304_12

Genes: EsuBft304_12, EsuBft168_7, EsuBft53_37, EsuBft168_8, EsuBft906_8, EsuBft481_9, EsuBft218_9, EsuBft161_11, EsuBft748_6, EsuBft70_15, EsuBft172_2, EsuBft654_4, EsuBft752_10

Subsystem: fatty acid biosynthesis initiation I